External stimuli response > pathogen > effector-triggered immunity (ETI) network > TNL-mediated effector-triggered immunity > regulatory protein (NRG)
Arabidopsis thaliana, MapMan bin assignment (MapMan store resource 532)

Identifier: 26.9.2.1.3
Parent bin: External stimuli response > pathogen > effector-triggered immunity (ETI) network > TNL-mediated effector-triggered immunity

Genes assigned to this bin (3):
- AT5G66890 (Leucine-rich repeat (LRR) family protein)
- AT5G66900 (Disease resistance protein (CC-NBS-LRR class) family)
- AT5G66910 (Disease resistance protein (CC-NBS-LRR class) family)
